Carbohydrate-active enzymes of one genome, by CAZy family (JGI protein ids).
Glycoside Hydrolases (GH) in 82 proteins; GlycosylTransferases (GT) in 107 proteins; Polysaccharide Lyases (PL) in 4 proteins; Carbohydrate Esterases (CE) in 9 proteins; Auxiliary Activitys (AA) in 22 proteins; Carbohydrate-Binding Modules (CBM) in 12 proteins

GH2
  6243
GH3
  7821
  7822
  1076
  4881
GH5
  2274
  2276
  6289
  2811
  3932
  2825
  2287
  1702
  6313
  7127
  2849
  5923
GH13
  5756
  4317
  5755
GH13+GH133
  2617
GH15
  3815
  1955
GH16
  7247
  7218
  2577
  3537
  2596
  7217
  4871
  3342
  5470
GH17
  2529
GH18
  2712
  3780
  3700
  7078
  2697
  6943
  2603
GH20
  215
  32
GH23
  6807
GH26
  3937
  2067
  2629
  2856
GH28
  4440
GH31
  7410
GH32
  3741
GH36
  5285
GH37
  5759
GH38
  3250
GH45
  1974
GH47
  5557
  8027
  4487
GH63
  1379
GH65+CBMnc
  7160
GH75
  2172
GH76
  2587
GH78
  7790
GH85
  7006
GH88
  3559
GH128
  6924
  7677
GH135
  7200
GH152
  179
  701
  5903
  402
GHnc
  330
  5333
  6312
  1241
  2870
  331
  5332
GT1
  948
  4687
  6882
GT2
  4000
  3498
  7097
  1119
  1074
  7974
  7534
  1160
  5851
  5347
  4865
  7136
  3399
GT2+GT4
  5619
GT3
  583
GT4
  776
  3482
  1347
  5383
  4202
  6596
GT4+GT2
  1018
GT8
  7038
  6728
  6965
GT10
  2121
  6357
  2083
GT15
  6100
  4419
  1156
  6013
GT17
  6325
GT20
  697
  5430
GT21
  6338
GT22
  4160
  5664
  64
  3228
GT24
  3427
GT31
  685
  6384
  2443
  6149
GT31+GT32
  2585
GT32
  8070
  564
GT33
  3883
GT35
  6802
GT39
  2476
  4693
  1960
GT41
  7768
GT43
  2128
GT47
  6218
  6592
  4818
GT48
  4980
GT49
  7933
  6804
GT50
  1308
GT57
  2129
  7553
GT58
  2841
GT59
  7689
GT62
  7688
  433
GT64
  2088
  2127
  3688
GT66
  1922
GT69
  995
  5367
  994
  7292
  4223
GT71
  2763
  2043
  3290
  324
GT76
  5489
GT77
  2122
GT90
  7539
  1730
  7457
  7281
  7319
  1402
  7229
  7243
  7370
GT139
  4623
GTnc
  5838
  7216
  3041
  4639
  5986
  6585
  10
  3037
PL14
  6558
  3046
  7074
PL35
  6627
CE4
  3918
  4360
  4810
  3045
  4807
  3922
CE5
  6626
CE16
  2948
CEnc
  1102
AA1
  730
  375
  4711
  755
AA2
  2252
  773
AA3
  2782
  4105
  3335
AA4
  7551
  5106
AA5
  4899
  5116
AA6
  7475
AA7
  1271
AA9
  7068
AA11
  5081
  2624
AA14
  700
  1670
  765
CBM1+CBM1
  4820
  738
CBM1+CBM1+AA1
  739
CBM1+CBM1+CBM1+CBM1
  2242
CBM18+GH16
  6030
  2852
CBM21
  6559
CBM48
  7535
  7155
CBM48+GH13
  2661
CBM50
  1077

Name of this entry: Rhodosporidium toruloides IFO0559_1 (Rhoto_IFO0559_1).